Carbon fixation pathways in prokaryotes - Halorhodospira halophila
KEGG pathway hha00720
Organism: Halorhodospira halophila (Prokaryotes > Bacteria > other Gammaproteobacteria > Halorhodospira)
Derived from the reference map by orthology, which does not show that the pathway is active here.
Class: Metabolism > Energy metabolism

Phosphate acetyltransferase-acetate kinase pathway, acetyl-CoA => acetate (module M00579, complete in this genome)
1. Acetyl-CoA <=> Acetyl phosphate. Acetyl-CoA + Orthophosphate <=> CoA + Acetyl phosphate (R00230, EC 2.3.1.8). Catalysed by phosphate acetyltransferase: Hhal_2061.
2. Acetyl phosphate <=> Acetate. ATP + Acetate <=> ADP + Acetyl phosphate (R00315, EC 2.7.2.1). Catalysed by acetate kinase: Hhal_2060.

Reductive citrate cycle (Arnon-Buchanan cycle) (module M00173, partly present)
1. Acetyl-CoA => Pyruvate. 2 Reduced ferredoxin + Acetyl-CoA + CO2 + 2 H+ <=> 2 Oxidized ferredoxin + Pyruvate + CoA (R01196, EC 1.2.7.1). Catalysed by pyruvate-ferredoxin/flavodoxin oxidoreductase: Hhal_0066. Alternatively: Pyruvate + CoA + Oxidized flavodoxin <=> Acetyl-CoA + CO2 + Reduced flavodoxin (R10866, EC 1.2.8.1). Catalysed by pyruvate-ferredoxin/flavodoxin oxidoreductase: Hhal_0066.
2. Pyruvate => Phosphoenolpyruvate. ATP + Pyruvate + H2O <=> AMP + Phosphoenolpyruvate + Orthophosphate (R00199, EC 2.7.9.2). Catalysed by pyruvate, water dikinase: Hhal_0220.
3. Phosphoenolpyruvate => Oxaloacetate. Orthophosphate + Oxaloacetate <=> H2O + Phosphoenolpyruvate + CO2 (R00345, EC 4.1.1.31). Catalysed by phosphoenolpyruvate carboxylase: Hhal_2291.
- Alternative to steps 2-3: Pyruvate => Oxaloacetate. ATP + Pyruvate + HCO3- <=> ADP + Orthophosphate + Oxaloacetate (R00344, EC 6.4.1.1). Catalysed by pyruvate carboxylase: Hhal_0402.
4. Oxaloacetate => (S)-Malate. (S)-Malate + NAD+ <=> Oxaloacetate + NADH + H+ (R00342, EC 1.1.1.37). Catalysed by malate dehydrogenase: Hhal_0830.
5. (S)-Malate <=> Fumarate. (S)-Malate <=> Fumarate + H2O (R01082, EC 4.2.1.2). Catalysed by fumarate hydratase, class II: Hhal_0025.
6. Fumarate <=> Succinate. Quinone + Succinate <=> Hydroquinone + Fumarate (R02164, EC 1.3.5.1). Catalysed by succinate dehydrogenase flavoprotein subunit: Hhal_0044; succinate dehydrogenase iron-sulfur subunit: Hhal_0043; succinate dehydrogenase cytochrome b subunit: Hhal_0046; succinate dehydrogenase membrane anchor subunit: Hhal_0045; succinate dehydrogenase flavoprotein subunit: Hhal_1450; succinate dehydrogenase iron-sulfur subunit: Hhal_1449; succinate dehydrogenase subunit C: Hhal_1448; succinate dehydrogenase subunit D: Hhal_1447.
7. Succinate => Succinyl-CoA. ATP + Succinate + CoA <=> ADP + Orthophosphate + Succinyl-CoA (R00405, EC 6.2.1.5). Catalysed by succinyl-CoA synthetase alpha subunit: Hhal_2239; succinyl-CoA synthetase beta subunit: Hhal_2240.
8. Succinyl-CoA => 2-Oxoglutarate. Reaction R01197. No gene is listed for this step.
9. 2-Oxoglutarate => Isocitrate. Isocitrate + NADP+ <=> 2-Oxoglutarate + CO2 + NADPH + H+ (R00267, EC 1.1.1.42). Catalysed by isocitrate dehydrogenase: Hhal_2290.
10. Isocitrate => cis-Aconitate. Isocitrate <=> cis-Aconitate + H2O (R01900, EC 4.2.1.3). Catalysed by aconitate hydratase: Hhal_1406.
11. cis-Aconitate => Citrate. Citrate <=> cis-Aconitate + H2O (R01325, EC 4.2.1.3). Catalysed by aconitate hydratase: Hhal_1406.
12. Citrate => (3S)-Citryl-CoA. Reaction R01322. No gene is listed for this step.
13. (3S)-Citryl-CoA => Oxaloacetate + Acetyl-CoA. Reaction R00354. No gene is listed for this step.

Further reactions
- Acetyl-CoA => Malonyl-CoA. ATP + Acetyl-CoA + HCO3- <=> ADP + Orthophosphate + Malonyl-CoA (R00742, EC 6.4.1.2). Catalysed by acetyl-CoA carboxylase, biotin carboxylase subunit: Hhal_2335; acetyl-CoA carboxylase carboxyl transferase subunit alpha: Hhal_1443; acetyl-CoA carboxylase carboxyl transferase subunit beta: Hhal_1802; acetyl-CoA carboxylase biotin carboxyl carrier protein: Hhal_2336.
- Acetoacetyl-CoA => Acetyl-CoA. 2 Acetyl-CoA <=> CoA + Acetoacetyl-CoA (R00238, EC 2.3.1.9). Catalysed by acetyl-CoA C-acetyltransferase: Hhal_1685.
- 10-Formyltetrahydrofolate => 5,10-Methenyltetrahydrofolate. 5,10-Methenyltetrahydrofolate + H2O <=> 10-Formyltetrahydrofolate + H+ (R01655, EC 3.5.4.9). Catalysed by methylenetetrahydrofolate dehydrogenase (NADP+) / methenyltetrahydrofolate cyclohydrolase: Hhal_0610.
- 5,10-Methenyltetrahydrofolate => 5,10-Methylenetetrahydrofolate. 5,10-Methylenetetrahydrofolate + NADP+ <=> 5,10-Methenyltetrahydrofolate + NADPH (R01220, EC 1.5.1.5). Catalysed by methylenetetrahydrofolate dehydrogenase (NADP+) / methenyltetrahydrofolate cyclohydrolase: Hhal_0610.
- 5,10-Methylenetetrahydrofolate => 5-Methyltetrahydrofolate. 5-Methyltetrahydrofolate + NAD+ <=> 5,10-Methylenetetrahydrofolate + NADH + H+ (R07168, EC 1.5.1.54). Catalysed by methylenetetrahydrofolate reductase (NADH): Hhal_1674.
- Acetate => Acetyl-CoA. ATP + Acetate + CoA <=> AMP + Diphosphate + Acetyl-CoA (R00235, EC 6.2.1.1). Catalysed by acetyl-CoA synthetase: Hhal_1895, Hhal_0180.

Modules complete in this genome
- Phosphate acetyltransferase-acetate kinase pathway, acetyl-CoA => acetate (M00579)
